Organism: Ziziphus jujuba
Source: PlantRegMap
Method: promoter scan with the factor's binding motif, no further support

Genes with the motif in their promoter (284):
LOC107403250, LOC107403254, LOC107403312, LOC107403330, LOC107403453, LOC107403520, LOC107403679, LOC107403692, LOC107403877, LOC107404199, LOC107404201, LOC107404312, LOC107404503, LOC107404554, LOC107404564, LOC107404632, LOC107404719, LOC107404829, LOC107404909, LOC107405290, LOC107405361, LOC107405384, LOC107405395, LOC107405400, LOC107405639,
LOC107405940, LOC107406052, LOC107406307, LOC107406462, LOC107406491, LOC107406520, LOC107406530, LOC107406544, LOC107406649, LOC107406683, LOC107406814, LOC107406866, LOC107406922, LOC107407127, LOC107407247, LOC107407251, LOC107407425, LOC107407624, LOC107407728, LOC107407983, LOC107408038, LOC107408040, LOC107408164, LOC107408200, LOC107408263,
LOC107408264, LOC107408270, LOC107408662, LOC107408702, LOC107408745, LOC107408994, LOC107409003, LOC107409080, LOC107409243, LOC107409273, LOC107409390, LOC107409399, LOC107409457, LOC107409547, LOC107409600, LOC107409610, LOC107409664, LOC107409725, LOC107410054, LOC107410293, LOC107410346, LOC107410361, LOC107410456, LOC107410503, LOC107410539,
LOC107410540, LOC107410990, LOC107411111, LOC107411425, LOC107411448, LOC107411488, LOC107411495, LOC107411498, LOC107411578, LOC107411607, LOC107411913, LOC107411934, LOC107412217, LOC107412317, LOC107412496, LOC107412549, LOC107412693, LOC107412704, LOC107412777, LOC107412960, LOC107413302, LOC107413426, LOC107414034, LOC107414062, LOC107414174,
LOC107414229, LOC107414672, LOC107414745, LOC107414775, LOC107414997, LOC107415006, LOC107415012, LOC107415271, LOC107415399, LOC107415927, LOC107416050, LOC107416078, LOC107416345, LOC107416692, LOC107416832, LOC107416853, LOC107416878, LOC107416966, LOC107417135, LOC107417335, LOC107417351, LOC107417654, LOC107417718, LOC107418028, LOC107418288,
LOC107418321, LOC107418387, LOC107418392, LOC107418400, LOC107418447, LOC107418574, LOC107418623, LOC107418853, LOC107419062, LOC107419203, LOC107419477, LOC107419478, LOC107419486, LOC107419487, LOC107419488, LOC107419572, LOC107419866, LOC107419897, LOC107419960, LOC107419962, LOC107420114, LOC107420161, LOC107420172, LOC107420176, LOC107420236,
LOC107420355, LOC107420399, LOC107420424, LOC107420470, LOC107420570, LOC107420947, LOC107421017, LOC107421053, LOC107421054, LOC107421068, LOC107421222, LOC107421256, LOC107421458, LOC107421470, LOC107421510, LOC107421562, LOC107421599, LOC107421661, LOC107421934, LOC107422050, LOC107422084, LOC107422094, LOC107422318, LOC107422389, LOC107422681,
LOC107422690, LOC107422866, LOC107423172, LOC107423240, LOC107423264, LOC107423282, LOC107423407, LOC107423467, LOC107423503, LOC107423712, LOC107423872, LOC107423913, LOC107423968, LOC107424043, LOC107424083, LOC107424087, LOC107424141, LOC107424196, LOC107424498, LOC107424668, LOC107424806, LOC107424870, LOC107424880, LOC107425070, LOC107425172,
LOC107425843, LOC107425987, LOC107426003, LOC107426056, LOC107426192, LOC107426227, LOC107426881, LOC107427263, LOC107427363, LOC107427476, LOC107427727, LOC107427926, LOC107428139, LOC107428204, LOC107428372, LOC107428505, LOC107428511, LOC107428597, LOC107428705, LOC107428722, LOC107428725, LOC107429125, LOC107429421, LOC107429594, LOC107429772,
LOC107429992, LOC107430076, LOC107430149, LOC107430159, LOC107430193, LOC107430322, LOC107430366, LOC107430412, LOC107430482, LOC107430658, LOC107430663, LOC107430695, LOC107430753, LOC107430975, LOC107431021, LOC107431116, LOC107431173, LOC107431185, LOC107431342, LOC107431528, LOC107431552, LOC107431835, LOC107431838, LOC107431864, LOC107432119,
LOC107432448, LOC107432566, LOC107432776, LOC107432796, LOC107433046, LOC107433165, LOC107433252, LOC107433358, LOC107433395, LOC107433712, LOC107433820, LOC107433868, LOC107433887, LOC107434153, LOC107434432, LOC107434438, LOC107434462, LOC107434682, LOC107434878, LOC107435035, LOC107435145, LOC107435304, LOC107435366, LOC107435403, LOC107435430,
LOC107435542, LOC107435562, LOC107435563, LOC107435592, LOC107435744, LOC107435947, TRNAE-UUC, TRNAF-GAA, TRNAR-ACG

Regulon: LOC107405484 targets
Product: bZIP transcription factor TGA10
